A KEGG organism pathway
Organism: Alteromonas sp. Mac2 (Prokaryotes > Bacteria > other Gammaproteobacteria > Alteromonas)
Derived from the reference map by orthology, which does not show that the pathway is active here.

Genes
- AV940_09035: endonuclease III [K10773; EC 3.2.2.-, 4.2.99.18]
- AV940_15290: uracil-DNA glycosylase [K03648; EC 3.2.2.27]
- AV940_01540: A/G-specific adenine glycosylase [K03575; EC 3.2.2.31]
- AV940_00295: formamidopyrimidine-DNA glycosylase [K10563; EC 3.2.2.23, 4.2.99.18]
- AV940_18740: transcriptional regulator [K13529; EC 3.2.2.21]
- AV940_00045: 3-methyladenine DNA glycosylase [K01246; EC 3.2.2.20]
- AV940_14905: DNA polymerase III [K21929; EC 3.2.2.27]
- AV940_07215: exodeoxyribonuclease III [K01142; EC 3.1.11.2]
- AV940_00070: DNA polymerase I [K02335; EC 2.7.7.7]
- AV940_03845: single-stranded-DNA-specific exonuclease RecJ [K07462; EC 3.1.-.-]
- ligA (AV940_10505): DNA ligase (NAD(+)) LigA [K01972; EC 6.5.1.2]

The pathway described above: Base excision repair - Alteromonas sp. Mac2
KEGG pathway alz03410
Class: Genetic Information Processing > Replication and repair
